MapMan bin: Solute transport > carrier-mediated transport > BART superfamily
Species: Tarenaya hassleriana
Database: MapMan bin assignment (PLAZA 5.0)
Identifier: 24.2.5
Parent bin: Solute transport > carrier-mediated transport
Child terms with annotated genes: Solute transport > carrier-mediated transport > BART superfamily > BASS family (6); Solute transport > carrier-mediated transport > BART superfamily > AEC family (14)

Solute transport > carrier-mediated transport > BART superfamily > BASS family (6):
- THA.LOC104808812
- THA.LOC104812302
- THA.LOC104814036
- THA.LOC104815245
- THA.LOC104824209
- THA.LOC104826532

Solute transport > carrier-mediated transport > BART superfamily > AEC family (14):
THA.LOC104802948 THA.LOC104805063 THA.LOC104805898 THA.LOC104807422 THA.LOC104811760 THA.LOC104812016 THA.LOC104812073 THA.LOC104812169 THA.LOC104816150 THA.LOC104819711 THA.LOC104821044 THA.LOC104821357 THA.LOC104823010 THA.LOC104824144
